Pathway: Monobactam biosynthesis - Komagataeibacter oboediens
KEGG pathway koi00261
Organism: Komagataeibacter oboediens (Prokaryotes > Bacteria > Alphaproteobacteria > Komagataeibacter)
The steps and any description are KEGG's general ones. This genome's genes are matched to them by orthology.
Class: Metabolism > Biosynthesis of other secondary metabolites

Reactions
  L-Aspartate => 4-Phospho-L-aspartate. ATP + L-Aspartate <=> ADP + 4-Phospho-L-aspartate (R00480, EC 2.7.2.4). Catalysed by aspartate kinase: LV478_16095.
  Sulfate => Adenylyl sulfate. ATP + Sulfate <=> Diphosphate + Adenylyl sulfate (R00529, EC 2.7.7.4). Catalysed by bifunctional enzyme CysN/CysC: cysC (LV478_15850); sulfate adenylyltransferase subunit 2: LV478_15855.
  Pyruvate + L-Aspartate 4-semialdehyde => (2S,4S)-4-Hydroxy-2,3,4,5-tetrahydrodipicolinate. L-Aspartate 4-semialdehyde + Pyruvate <=> (2S,4S)-4-Hydroxy-2,3,4,5-tetrahydrodipicolinate + H2O (R10147, EC 4.3.3.7). Catalysed by 4-hydroxy-tetrahydrodipicolinate synthase: dapA (LV478_16245).
  (2S,4S)-4-Hydroxy-2,3,4,5-tetrahydrodipicolinate => 2,3,4,5-Tetrahydrodipicolinate. 2,3,4,5-Tetrahydrodipicolinate + NAD+ + H2O <=> (2S,4S)-4-Hydroxy-2,3,4,5-tetrahydrodipicolinate + NADH + H+ (R04198, EC 1.17.1.8). Catalysed by 4-hydroxy-tetrahydrodipicolinate reductase: dapB (LV478_05720).
  (2S,4S)-4-Hydroxy-2,3,4,5-tetrahydrodipicolinate => 2,3,4,5-Tetrahydrodipicolinate. 2,3,4,5-Tetrahydrodipicolinate + NADP+ + H2O <=> (2S,4S)-4-Hydroxy-2,3,4,5-tetrahydrodipicolinate + NADPH + H+ (R04199, EC 1.17.1.8). Catalysed by 4-hydroxy-tetrahydrodipicolinate reductase: dapB.

Other genes on the map
  LV478_06320: aspartate-semialdehyde dehydrogenase [K00133; EC 1.2.1.11]
